A KEGG organism pathway
Organism: Beutenbergia cavernae (Prokaryotes > Bacteria > Actinomycetota > Beutenbergia)
The steps and any description are KEGG's general ones. This genome's genes are matched to them by orthology.

Reactions:
- Chloroacetaldehyde => Chloroacetic acid. Chloroacetaldehyde + NAD+ + H2O <=> Chloroacetic acid + NADH + H+ (R05286, EC 1.2.1.3). Catalysed by aldehyde dehydrogenase (NAD+): Bcav_0209.
- Chloroacetic acid => Glycolate. Chloroacetic acid + H2O <=> Glycolate + Hydrochloric acid (R05287, EC 3.8.1.2). Catalysed by 2-haloacid dehalogenase: Bcav_2047.
- trans-3-Chloro-2-propene-1-ol => trans-3-Chloroallyl aldehyde. trans-3-Chloro-2-propene-1-ol + NAD+ <=> trans-3-Chloroallyl aldehyde + NADH + H+ (R05233, EC 1.1.1.1). Catalysed by alcohol dehydrogenase: Bcav_3663.
- trans-3-Chloroallyl aldehyde => trans-3-Chloroacrylic acid. trans-3-Chloroallyl aldehyde + H2O <=> trans-3-Chloroacrylic acid + 2 H+ (R05237, EC 1.2.1.3). Catalysed by aldehyde dehydrogenase (NAD+): Bcav_0209.
- cis-3-Chloro-2-propene-1-ol => cis-3-Chloroallyl aldehyde. cis-3-Chloro-2-propene-1-ol + NAD+ <=> cis-3-Chloroallyl aldehyde + NADH + H+ (R05234, EC 1.1.1.1). Catalysed by alcohol dehydrogenase: Bcav_3663.
- cis-3-Chloroallyl aldehyde => cis-3-Chloroacrylic acid. cis-3-Chloroallyl aldehyde + H2O <=> cis-3-Chloroacrylic acid + 2 H+ (R05238, EC 1.2.1.3). Catalysed by aldehyde dehydrogenase (NAD+): Bcav_0209.

Compounds on the reference map, across all species:
CO2; Acetyl-CoA; Glyoxylate; Formate; Formaldehyde; Acetaldehyde; Glycolate; Oxalate; 3-Oxopropanoate; CO; Ethylene glycol; Acetylene; Dichloromethane; Ethylene; Ethylene oxide; trans-1,3-Dichloropropene; cis-1,3-Dichloropropene; trans-3-Chloro-2-propene-1-ol; cis-3-Chloro-2-propene-1-ol; trans-3-Chloroallyl aldehyde; trans-3-Chloroacrylic acid; cis-3-Chloroacrylic acid; 1,2-Dichloroethane; 2-Chloroethanol; Chloroacetaldehyde; Chloroacetic acid; Tetrachloroethene; Trichloroethene; trans-1,2-Dichloroethene; cis-1,2-Dichloroethene; Vinyl chloride; Trichloroethanol; TCE epoxide; Dichloroacetate; Trichloroacetate; Chloral; cis-3-Chloroallyl aldehyde; 1,1,1-Trichloroethane; 1,1-Dichloroethane; Chloroethane; Chloroethylene oxide; 2-Hydroxyethyl-CoM; 2-Chloro-2-hydroxyethyl-CoM

Name of this pathway: Chloroalkane and chloroalkene degradation - Beutenbergia cavernae
KEGG pathway bcv00625
Class: Metabolism > Xenobiotics biodegradation and metabolism

Related pathways:
- Pyruvate metabolism; Glyoxylate and dicarboxylate metabolism; Methane metabolism
